# Glycerophospholipid metabolism - Fusobacterium mortiferum
KEGG pathway fmo00564
Organism: Fusobacterium mortiferum (Prokaryotes > Bacteria > Fusobacteriota > Fusobacterium)
Projected from a reference pathway through KEGG orthologs, so not all of it need apply to this organism.
Class: Metabolism > Lipid metabolism

Phosphatidylethanolamine (PE) biosynthesis, PA => PS => PE (module M00093, complete in this genome)
Step 1: Phosphatidate => CDP-diacylglycerol. CTP + Phosphatidate <=> Diphosphate + CDP-diacylglycerol (R01799, EC 2.7.7.41). Catalysed by phosphatidate cytidylyltransferase: C4N19_01875.
Step 2: CDP-diacylglycerol => Phosphatidylserine. CDP-diacylglycerol + L-Serine <=> CMP + Phosphatidylserine (R01800, EC 2.7.8.8). Catalysed by CDP-diacylglycerol---serine O-phosphatidyltransferase: pssA (C4N19_12545).
Step 3: Phosphatidylserine => Phosphatidylethanolamine. Phosphatidylserine <=> Phosphatidylethanolamine + CO2 (R02055, EC 4.1.1.65). Catalysed by phosphatidylserine decarboxylase: C4N19_12810.

Further reactions
* 1,2-Diacyl-sn-glycerol => Phosphatidate. ATP + 1,2-Diacyl-sn-glycerol <=> ADP + Phosphatidate (R02240, EC 2.7.1.107). Catalysed by diacylglycerol kinase (ATP): C4N19_07595; diacylglycerol kinase (ATP): C4N19_04950.
* sn-Glycero-3-phosphocholine => sn-Glycerol 3-phosphate + Choline. sn-Glycero-3-phosphocholine + H2O <=> Choline + sn-Glycerol 3-phosphate (R01030, EC 3.1.4.46). Catalysed by glycerophosphoryl diester phosphodiesterase: C4N19_00870.
* sn-Glycerol 3-phosphate <=> Glycerone phosphate. sn-Glycerol 3-phosphate + NAD+ <=> Glycerone phosphate + NADH + H+ (R00842, EC 1.1.1.94). Catalysed by glycerol-3-phosphate dehydrogenase (NAD(P)+): C4N19_07855.
* 1-Acyl-sn-glycerol 3-phosphate => Phosphatidate. Phosphatidate + CoA <=> 1-Acyl-sn-glycerol 3-phosphate + Acyl-CoA (R02241, EC 2.3.1.51). Catalysed by 1-acyl-sn-glycerol-3-phosphate acyltransferase: C4N19_03285.
* sn-Glycerol 3-phosphate <=> Glycerone phosphate. sn-Glycerol 3-phosphate + NADP+ <=> Glycerone phosphate + NADPH + H+ (R00844, EC 1.1.1.94). Catalysed by glycerol-3-phosphate dehydrogenase (NAD(P)+): C4N19_07855.
* sn-Glycerol 3-phosphate <=> Glycerone phosphate. sn-Glycerol 3-phosphate + FAD <=> Glycerone phosphate + FADH2 (R00848, EC 1.1.5.3). Catalysed by glycerol-3-phosphate dehydrogenase: C4N19_00835.
* sn-Glycerol 3-phosphate => 1-Acyl-sn-glycerol 3-phosphate. Acyl phosphate + sn-Glycerol 3-phosphate <=> 1-Acyl-sn-glycerol 3-phosphate + Orthophosphate (R12241, EC 2.3.1.275). Catalysed by acyl phosphate:glycerol-3-phosphate acyltransferase: plsY (C4N19_07850).
* sn-Glycero-3-phosphoethanolamine => Ethanolamine + sn-Glycerol 3-phosphate. sn-Glycero-3-phosphoethanolamine + H2O <=> Ethanolamine + sn-Glycerol 3-phosphate (R01470, EC 3.1.4.46). Catalysed by glycerophosphoryl diester phosphodiesterase: C4N19_00870.
* CDP-diacylglycerol => Phosphatidylglycerophosphate. CDP-diacylglycerol + sn-Glycerol 3-phosphate <=> CMP + Phosphatidylglycerophosphate (R01801, EC 2.7.8.5). Catalysed by CDP-diacylglycerol---glycerol-3-phosphate 3-phosphatidyltransferase: pgsA (C4N19_07825).
* Phosphatidylglycerophosphate => Phosphatidylglycerol. Phosphatidylglycerophosphate + H2O <=> Phosphatidylglycerol + Orthophosphate (R02029, EC 3.1.3.27). Catalysed by phosphatidylglycerophosphatase A: C4N19_00475.
* Phosphatidylglycerol => Cardiolipin. 2 Phosphatidylglycerol <=> Cardiolipin + Glycerol (R07390, EC 2.7.8.-). Catalysed by cardiolipin synthase A/B: cls (C4N19_09385).

Modules complete in this genome
* Phosphatidylethanolamine (PE) biosynthesis, PA => PS => PE (M00093)
